Glyoxylate and dicarboxylate metabolism in Sulfobacillus thermosulfidooxidans DSM 9293
Subsystem of EMBL GEMs Sulfobacillus thermosulfidooxidans DSM 9293, a genome-scale metabolic model of Sulfobacillus thermosulfidooxidans DSM 9293. It holds 3 reactions and 8 genes.
The model file names no subsystems; reactions are grouped by the subsystem or pathway that their identifiers have in BiGG, VMH, KEGG or MetaCyc, so a group may be only a fragment of its pathway.

1. Glycolate oxidase (GLYCTO1), EC 1.1.3.15
   Glycolate + O2 -> Glyoxylate + Hydrogen peroxide  (cytosol)
   Genes: WP_084661726.1 or (WP_020374408.1 and WP_026040450.1 and WP_084661725.1) or (WP_020374408.1 and WP_084661698.1 and WP_084661699.1)

2. Serine-glyoxilate aminotransferase (SPT_syn), EC 2.6.1.45
   Glyoxylate + L-Serine <-> Glycine + Hydroxypyruvate  (cytosol)
   Genes: WP_020373970.1

3. Glycine oxidase (GLYO1), EC 1.4.3.19, 1.4.3.3
   Glycine + H2O + O2 -> Glyoxylate + Hydrogen peroxide + Ammonium  (cytosol)
   Genes: WP_020376285.1

Genes: WP_084661726.1, WP_020374408.1, WP_026040450.1, WP_084661725.1, WP_084661698.1, WP_084661699.1, WP_020376285.1, WP_020373970.1